EMBL GEMs Coprobacter secundus 177: Pyruvate metabolism
Organism: Coprobacter secundus 177
9 reactions and 9 genes.
The model file names no subsystems; reactions are grouped by the subsystem or pathway that their identifiers have in BiGG, VMH, KEGG or MetaCyc, so a group may be only a fragment of its pathway.

1. Acetate kinase, EC 2.7.2.15
   Acetate + ATP ⇌ Acetyl phosphate + ADP  (cytosol)
   Genes: WP_044224898.1

2. Phosphotransacetylase, EC 2.3.1.8
   Acetyl-CoA + Phosphate ⇌ Acetyl phosphate + CoA  (cytosol)
   Genes: WP_044224900.1

3. Aldose reductase (acetol)
   Acetol + H+ + NADPH → (S)-Propane-1,2-diol + NADP+  (cytosol)

4. D-Lactaldehyde NAD+ oxidoreductase (glutathione-formylating)
   Reduced glutathione + D-Lactaldehyde + NAD+ ⇌ H+ + (R)-S-Lactoylglutathione + NADH  (cytosol)
   Genes: WP_044229041.1

5. D-lactate dehydrogenase, EC 1.1.1.28
   D-Lactate + NAD+ ⇌ H+ + NADH + Pyruvate  (cytosol)
   Genes: WP_021929307.1

6. Pyruvate formate lyase, EC 2.3.1.54
   CoA + Pyruvate → Acetyl-CoA + Formate  (cytosol)
   Genes: WP_044228291.1 or (WP_021929706.1 and WP_044228291.1)

7. Oxaloacetate decarboxylase, EC 4.1.1.3
   H+ + Oxaloacetate → CO2 + Pyruvate  (cytosol)
   Genes: WP_021931205.1 or WP_044230768.1

8. Alcohol dehydrogenase  reverse rxn  acetaldehyde   ethanol, EC 1.1.1.71
   Acetaldehyde + H+ + NADH → Ethanol + NAD+  (cytosol)
   Genes: WP_044230143.1

9. Alcohol dehydrogenase (ethanol), EC 1.1.1.71
   Ethanol + NAD+ ⇌ Acetaldehyde + H+ + NADH  (cytosol)
   Genes: WP_044230143.1